DIBOA-glucoside biosynthesis

Organism: Prunus persica
Source: PpersicaCyc enzyme list, placed on PMN pathways by enzyme name (computationally predicted pathway/genome database)

Identifier: PWY-6949
Synonyms: DIBOA biosynthesis; DIBOA-Glc biosynthesis
Pathway class: Phytoalexin Biosynthesis
Linked pathways: DIMBOA-glucoside biosynthesis
Expected taxonomic range: Magnoliopsida
Expected taxonomic range: Magnoliopsida
References: PMID 11556781, 10385992, 12620350, 9235894, 18192444, 19577780, 10804466, 12239364

Summary (from the reference record of this pathway):
General Background Benzoxazinoids were identified in the early 1960s as secondary metabolites of the grasses (including the major agricultural crops maize (Zea mays), wheat (Triticum aestivum), and rye (Secale cereale)) that function as natural pesticides and exhibit allelopathic properties [PMID 10804466]. Benzoxazinoids are synthesized in two subfamilies of the Poaceae and sporadically in single species of the dicots [PMID 19577780]. They play an important role in defense against pests such as insects, pathogenic fungi and bacteria. The most common benzoxazinoids are DIBOA and DIMBOA. Since the aglycone benzoxazinoids are autotoxic, they are stored in glucosylated forms that have reduced chemical reactivity [PMID 10804466]. The glucosides are stored in the vacuoles [PMID 12239364]. This allows the plants to store the toxic compounds in anticipation of pathogen attacks, prompting the suggestion to name these compounds "phytoanticipins". About This Pathway The synthesis of benzoxazinoids starts with the cleavage of indole-3-glycerol phosphate (an intermediate in tryptophan biosynthesis) to form indole. Indole is a volatile compound and can be used, in conjunction with several terpenoids, to form cocktails of volatile products that are used in parasitic defense [PMID 11556781]. However, indole can be directed to the pathway described here, where is it converted into benzoxazinoids by a series of cytochrome P450-dependent monooxygenases. In successive reactions catalyzed by Bx2, Bx3, Bx4 and Bx5 four oxygen atoms are introduced into the indole moiety, producing DIBOA, whichis glucosylated by the enzymes Bx8 and Bx9, forming DIBOA-β-D-glucoside. DIBOA is the main benzoxazinoid in barley. Some plants, like maize, continue by modifying DIBOA-β-D-glucoside into DIMBOA-β-D-glucoside. This is described in pathway DIMBOA-glucoside biosynthesis.

Reaction steps:
1. (1S,2R)-1-C-(indol-3-yl)glycerol 3-phosphate => indole + D-glyceraldehyde 3-phosphate (EC 4.1.2.8; RXN0-2381)
   enzyme: indoleglycerol phosphate aldolase, encoded by Prupe.8G232700, Prupe.3G144300, Prupe.3G144200, Prupe.4G207900, Prupe.3G243000, Prupe.3G144400, Prupe.3G144500
2. indole + dioxygen + a reduced [NADPH-hemoprotein reductase] => indolin-2-one + an oxidized [NADPH-hemoprotein reductase] + H2O (EC 1.14.14.153; RXN-6681)
   no enzyme is linked to this step in the database
3. indolin-2-one + dioxygen + a reduced [NADPH-hemoprotein reductase] => 3-hydroxyindolin-2-one + an oxidized [NADPH-hemoprotein reductase] + H2O (EC 1.14.14.157; RXN-6682)
   no enzyme is linked to this step in the database
4. 3-hydroxyindolin-2-one + dioxygen + a reduced [NADPH-hemoprotein reductase] => HBOA + an oxidized [NADPH-hemoprotein reductase] + H2O (EC 1.14.14.109; RXN-6683)
   no enzyme is linked to this step in the database
5. HBOA + dioxygen + a reduced [NADPH-hemoprotein reductase] => DIBOA + an oxidized [NADPH-hemoprotein reductase] + H2O + H+ (EC 1.14.14.110; RXN-6684)
   no enzyme is linked to this step in the database
6. UDP-α-D-glucose + DIBOA => DIBOA-β-D-glucoside + UDP (EC 2.4.1.202; RXN-7021)
   no enzyme is linked to this step in the database

Genes (7): Prupe.8G232700, Prupe.3G144300, Prupe.3G144200, Prupe.4G207900, Prupe.3G243000, Prupe.3G144400, Prupe.3G144500
